Organism: Triticum dicoccoides
Source: MapMan bin assignment (PLAZA 5.0) (part 1 of 2)

Transferase transferring one-carbon group (139):
- TRIDC5AG074740
- LOC119358656 (acetylserotonin O-methyltransferase 1-like)
- LOC119309738 (acetylserotonin O-methyltransferase 1-like)
- TRIDC5AG030470
- TRIDC2BG022340
- TRIDC2BG071940
- LOC119280671 (flavonoid O-methyltransferase-like protein Os11g0303600)
- LOC119332778 (probable O-methyltransferase 2)
- LOC119280041 (salicylate/benzoate carboxyl methyltransferase-like)
- TRIDC3AG058580
- TRIDC5AG074070
- LOC119286679 (flavonoid O-methyltransferase-like protein Os11g0303600)
- LOC119325982 (flavonoid O-methyltransferase-like protein Os11g0303600)
- TRIDC1BG003070
- LOC119331560 (probable O-methyltransferase 2)
- LOC119287835 (probable O-methyltransferase 2)
- LOC119311910 (protein arginine N-methyltransferase 2-like)
- LOC119280848 (tricetin 3',4',5'-O-trimethyltransferase-like)
- LOC119368264 (flavonoid O-methyltransferase-like protein Os11g0303600)
- TRIDC7AG028700
- TRIDC5BG032610
- LOC119286988 (acetylserotonin O-methyltransferase 1-like)
- TRIDC3AG058480
- LOC119366861 (acetylserotonin O-methyltransferase 1-like)
- TRIDC2BG006340
- LOC119271008 (flavonoid O-methyltransferase-like protein Os11g0303600)
- TRIDC4AG051820
- LOC119351931 (flavonoid O-methyltransferase-like protein Os11g0303600)
- TRIDC3BG007330
- TRIDC1BG068560
- LOC119324493 (flavonoid O-methyltransferase-like protein Os11g0303600)
- TRIDC1BG074800
- TRIDC4BG059680
- LOC119342138 (anthranilate O-methyltransferase 2-like)
- TRIDC4BG047020
- TRIDC7AG028540
- TRIDC1AG049760
- TRIDC6BG020940
- LOC119273553 (flavonoid O-methyltransferase-like protein Os11g0303600)
- TRIDC7AG037540
- TRIDC3BG049080
- LOC119324500 (acetylserotonin O-methyltransferase 1-like)
- LOC119267491 (flavonoid O-methyltransferase-like protein Os11g0303600)
- TRIDC3BG062190
- LOC119288224 (acetylserotonin O-methyltransferase 1-like)
- LOC119352369 (acetylserotonin O-methyltransferase 3-like)
- LOC119278457 (inactive anthranilate O-methyltransferase 1-like)
- LOC119319256 (acetylserotonin O-methyltransferase 1-like)
- TRIDC6BG033260
- TRIDC1AG052880
- TRIDC6AG057930
- TRIDC1AG049740
- LOC119349902 (acetylserotonin O-methyltransferase 1-like)
- TRIDC3BG065490
- TRIDC2BG003310
- LOC119281052 (flavonoid O-methyltransferase-like protein Os11g0303600)
- LOC119287056 (acetylserotonin O-methyltransferase 1-like)
- TRIDC3BG074970
- LOC119276629 (salicylate carboxymethyltransferase-like)
- TRIDC4AG059340
- TRIDC4AG064260
- TRIDC1BG056460
- TRIDC2AG056410
- TRIDC2BG088510
- LOC119270185 (histone-lysine N-methyltransferase, H3 lysine-9 specific SUVH4-like)
- LOC119335404 (anthranilate O-methyltransferase 3-like)
- TRIDC7BG071580
- LOC119318518 (flavonoid O-methyltransferase-like protein Os11g0303600)
- TRIDC1BG020560
- TRIDC3AG066350
- LOC119278253 (histone-lysine N-methyltransferase, H3 lysine-9 specific SUVH4-like)
- TRIDC6BG060630
- TRIDC3AG043140
- TRIDC3BG085220
- LOC119282249 (jasmonate O-methyltransferase-like)
- TRIDC1BG056430
- TRIDC3BG075940
- TRIDC1AG013770
- LOC119287006 (5-pentadecatrienyl resorcinol O-methyltransferase-like)
- TRIDC7BG019980
- LOC119278015 (probable inactive methyltransferase Os04g0175900)
- LOC119349003 (acetylserotonin O-methyltransferase 1-like)
- TRIDC7AG009590
- TRIDC4BG059010
- TRIDC2BG002750
- TRIDC3AG066330
- LOC119341203 (probable O-methyltransferase 2)
- LOC119324562 (acetylserotonin O-methyltransferase 1-like)
- LOC119305126 (tricetin 3',4',5'-O-trimethyltransferase-like)
- TRIDC7AG015060
- LOC119299955 (salicylate/benzoate carboxyl methyltransferase-like)
- TRIDC1AG049800
- LOC119278476 (inactive anthranilate O-methyltransferase 1-like)
- LOC119282216 (jasmonate O-methyltransferase-like)
- LOC119348991 (O-methyltransferase ZRP4-like)
- LOC119333685 (anthranilate O-methyltransferase 3-like)
- LOC119287073 (O-methyltransferase ZRP4-like)
- LOC119295071 (flavonoid O-methyltransferase-like protein Os11g0303600)
- TRIDC2BG085040
- LOC119269783 (jasmonate O-methyltransferase-like)
- TRIDC2BG006380
- TRIDC3BG073080
- TRIDC5AG030900
- LOC119349002 (5-pentadecatrienyl resorcinol O-methyltransferase-like)
- LOC119295072 (probable O-methyltransferase 2)
- TRIDC1BG056470
- TRIDC7BG045780
- TRIDC2AG063310
- LOC119341978 (jasmonate O-methyltransferase-like)
- TRIDC1BG074820
- LOC119282211 (jasmonate O-methyltransferase-like)
- TRIDC7BG015160
- TRIDC7BG019580
- TRIDC3AG067010
- TRIDC3BG085230
- TRIDC4BG058990
- TRIDC1BG074810
- TRIDC3BG062200
- LOC119348993 (acetylserotonin O-methyltransferase 1-like)
- LOC119308903 (uncharacterized LOC119308903)
- LOC119272564 (salicylate carboxymethyltransferase-like)
- LOC119305127 (tricetin 3',4',5'-O-trimethyltransferase-like)
- TRIDC3AG064670
- LOC119328311 (anthranilate O-methyltransferase 2-like)
- TRIDC2BG006370
- LOC119306746 (tricetin 3',4',5'-O-trimethyltransferase-like)
- LOC119303236 (protein arginine N-methyltransferase 2-like)
- TRIDC5AG030550
- TRIDC2BG067050
- TRIDC2BG003250
- LOC119362302 (acetylserotonin O-methyltransferase 1-like)
- TRIDC1AG059380
- TRIDC3BG075000
- TRIDC7AG028530
- LOC119365087 (histone-lysine N-methyltransferase, H3 lysine-9 specific SUVH5-like)
- LOC119291609 (flavonoid O-methyltransferase-like protein Os11g0303600)
- TRIDC1BG002990
- LOC119334463 (flavonoid O-methyltransferase-like protein Os11g0303600)
- TRIDC3AG058490

Transferase transferring aldehyde or ketonic group (2):
- LOC119337928 (transaldolase-like)
- LOC119329736 (transaldolase-like)

Acyltransferase (255):
LOC119365911, LOC119340477, LOC119302993, TRIDC3BG014970, TRIDC4AG040550, TRIDC7AG012000, TRIDC4BG008640, TRIDC7BG059230, TRIDC3AG074040, LOC119307869, TRIDC5BG069840, LOC119335890, LOC119356908, TRIDC4AG039800, TRIDC4BG003720, LOC119305932, TRIDC2BG035480, TRIDC4AG000100, TRIDC5BG020310, TRIDC6BG002350, TRIDC2BG067390, TRIDC3BG007050, TRIDC2AG002650, LOC119351880, TRIDC7AG012400,
TRIDC3AG002420, LOC119328747, TRIDC5BG077530, TRIDC7AG047340, LOC119365717, TRIDC2AG002900, TRIDC5BG059470, LOC119317308, TRIDC7BG007770, TRIDC6BG062290, TRIDC5AG055500, LOC119366714, LOC119356256, TRIDC2AG002220, LOC119340508, TRIDC3BG019520, LOC119328192, TRIDC2BG065660, TRIDC4AG044980, LOC119368496, TRIDC1AG003870, TRIDC3AG009280, TRIDC3BG052810, LOC119331536, TRIDC3BG004130,
TRIDC4BG056330, TRIDC5AG035700, LOC119328016, TRIDC1BG056500, LOC119336490, TRIDC2BG003290, TRIDC1BG060090, TRIDC5AG045370, LOC119282064, LOC119284500, LOC119294097, TRIDC4BG001650, TRIDC2BG000550, LOC119297825, LOC119318566, TRIDC6AG002630, TRIDC3BG014980, TRIDC2BG000050, TRIDC4AG056840, TRIDC4AG064740, LOC119325408, LOC119346296, LOC119331024, TRIDC6AG002450, TRIDC7AG077960,
TRIDC7BG053800, TRIDC6BG039730, TRIDC4AG044120, TRIDC6BG052210, LOC119289447, TRIDC3AG041270, LOC119319325, LOC119349006, TRIDC2BG055570, LOC119282421, LOC119326132, LOC119336223, TRIDC4AG069400, TRIDC4AG044320, LOC119289958, LOC119324086, LOC119345240, TRIDC2AG015680, LOC119297971, LOC119297821, TRIDC4AG056510, TRIDC7AG012380, LOC119357999, TRIDC1BG004910, LOC119367015,
TRIDC3AG014960, TRIDC7BG056380, TRIDC7AG002190, LOC119298390, TRIDC3BG059470, TRIDC5AG038420, LOC119319318, TRIDC3BG065840, TRIDC1BG003570, TRIDC6AG001810, LOC119271002, LOC119366309, LOC119332199, TRIDC2AG066700, LOC119366155, LOC119356687, TRIDC2BG001660, TRIDC6BG002330, TRIDC7BG036040, TRIDC3BG018570, TRIDC6AG017560, TRIDC3AG014940, TRIDC2BG003260, LOC119280655, LOC119303085,
LOC119366792, LOC119368812, TRIDC3AG003630, TRIDC7BG032150, LOC119331042, TRIDC2BG077380, LOC119335164, LOC119288490, TRIDC5BG049230, TRIDC2BG028540, LOC119341181, TRIDC3AG033120, TRIDC7AG044630, TRIDC3BG019530, TRIDC3BG037540, LOC119293981, TRIDC4AG070290, TRIDC6BG067400, TRIDC6BG023240, TRIDC7AG051740, LOC119274348, TRIDC4AG040540, TRIDC7AG018440, LOC119368091, TRIDC6AG053530,
TRIDC1BG014740, TRIDC1AG013540, TRIDC4BG009320, LOC119342371, TRIDC4BG051500, TRIDC7AG041270, TRIDC6AG002670, LOC119326325, TRIDC6AG040080, TRIDC2AG001660, TRIDC3BG013070, TRIDC4AG039750, LOC119332126, LOC119306023, TRIDC2BG006130, LOC119282610, TRIDC1BG020850, TRIDC5AG074750, LOC119330904, LOC119311397, TRIDC4BG059670, LOC119307883, LOC119356521, LOC119316190, LOC119364722,
TRIDC5AG077560, TRIDC4AG068510, LOC119306022, LOC119331947, LOC119284333, LOC119278324, LOC119288283, LOC119293030, TRIDC2AG061810, TRIDC6AG033430, TRIDC4AG057880, TRIDC1AG041450, LOC119297826, LOC119335476, TRIDC4AG000510, LOC119309641, TRIDC6AG001770, TRIDC7AG005960, TRIDC7BG076600, TRIDC3BG003220, TRIDC6BG003310, TRIDC2BG018920, TRIDC7BG000590, TRIDC1BG002150, LOC119267369,
TRIDC7AG011010, LOC119359760, TRIDC6AG045250, LOC119291693, LOC119359730, LOC119297828, LOC119329207, TRIDC7AG022330, LOC119364732, LOC119289826, TRIDC4BG001680, LOC119339910, LOC119301687, LOC119366798, LOC119352354, TRIDC6BG010400, TRIDC7BG040260, TRIDC2BG089040, LOC119310160, TRIDC3BG019540, LOC119292484, TRIDC2BG029340, LOC119267249, LOC119367177, TRIDC3BG020720,
TRIDC7AG000480, LOC119282611, LOC119319589, LOC119366158, TRIDC2AG080800, LOC119368982, TRIDC7AG012160, TRIDC3AG035700, LOC119325182, TRIDC2AG023790, TRIDC6AG050280, LOC119335459, TRIDC4BG041690, TRIDC5AG046570, TRIDC4AG071140, LOC119328336, TRIDC2BG019860, TRIDC1BG015410, TRIDC1BG007730, TRIDC1BG000090, TRIDC7BG036310, LOC119292495, TRIDC7AG018450, LOC119269622, TRIDC7AG044840,
LOC119356910, LOC119354013, LOC119358884, TRIDC5BG006390, TRIDC2BG000670

Glycosyltransferase (543):
LOC119268921, LOC119269317, LOC119269688, LOC119270318, LOC119271090, LOC119271184, LOC119271935, LOC119271936, LOC119274287, LOC119274607, LOC119274930, LOC119274931, LOC119274932, LOC119275170, LOC119275242, LOC119275246, LOC119276874, LOC119276877, LOC119276879, LOC119277702, LOC119278969, LOC119279587, LOC119280851, LOC119281031, LOC119282702,
LOC119283737, LOC119284222, LOC119284537, LOC119284986, LOC119286945, LOC119287739, LOC119287747, LOC119287763, LOC119288045, LOC119288656, LOC119288972, LOC119289122, LOC119289166, LOC119289453, LOC119289800, LOC119292292, LOC119292415, LOC119293272, LOC119293348, LOC119293511, LOC119293930, LOC119294319, LOC119295742, LOC119298450, LOC119298624,
LOC119298889, LOC119300805, LOC119301105, LOC119301503, LOC119303192, LOC119303194, LOC119303195, LOC119303196, LOC119303203, LOC119303585, LOC119303885, LOC119303926, LOC119304326, LOC119306250, LOC119306427, LOC119307450, LOC119308308, LOC119310182, LOC119310458, LOC119310591, LOC119311260, LOC119311261, LOC119311864, LOC119311865, LOC119311868,
LOC119312404, LOC119312777, LOC119312779, LOC119314270, LOC119314690, LOC119314865, LOC119315126, LOC119315414, LOC119315550, LOC119316978, LOC119317206, LOC119317955, LOC119318258, LOC119318349, LOC119318640, LOC119320360, LOC119321560, LOC119322035, LOC119323240, LOC119324255, LOC119324407, LOC119325216, LOC119325489, LOC119325542, LOC119325861,
LOC119326191, LOC119326388, LOC119327766, LOC119327788, LOC119327963, LOC119328165, LOC119328279, LOC119328316, LOC119328966, LOC119329067, LOC119329073, LOC119329131, LOC119330805, LOC119331715, LOC119332257, LOC119332275, LOC119334207, LOC119334573, LOC119335174, LOC119335434, LOC119335614, LOC119335710, LOC119335764, LOC119336035, LOC119336207,
LOC119336605, LOC119336807, LOC119338132, LOC119338357, LOC119338684, LOC119339093, LOC119340112, LOC119340305, LOC119340333, LOC119340975, LOC119341814, LOC119342135, LOC119344327, LOC119349010, LOC119349099, LOC119349103, LOC119349110, LOC119349114, LOC119351903, LOC119352672, LOC119352776, LOC119352941, LOC119352942, LOC119353707, LOC119353779,
LOC119354100, LOC119354872, LOC119355810, LOC119355822, LOC119355823, LOC119356489, LOC119356660, LOC119357557, LOC119358161, LOC119358988, LOC119358989, LOC119359148, LOC119359708, LOC119360262, LOC119360314, LOC119360472, LOC119361016, LOC119361246, LOC119361677, LOC119361807, LOC119361816, LOC119361994, LOC119362094, LOC119362120, LOC119362524,
LOC119362892, LOC119363312, LOC119364962, LOC119365471, LOC119365850, LOC119365872, LOC119366010, LOC119366086, LOC119367005, LOC119367191, LOC119367308, LOC119367309, LOC119367426, LOC119368243, LOC119368464, LOC119368526, LOC119368527, TRIDC1AG008400, TRIDC1AG009850, TRIDC1AG013490, TRIDC1AG013710, TRIDC1AG013720, TRIDC1AG029740, TRIDC1AG037410, TRIDC1AG046100,
TRIDC1AG046130, TRIDC1AG047560, TRIDC1AG048010, TRIDC1AG049950, TRIDC1AG051070, TRIDC1AG051110, TRIDC1AG051130, TRIDC1AG055550, TRIDC1AG058280, TRIDC1BG012730, TRIDC1BG020620, TRIDC1BG020650, TRIDC1BG020910, TRIDC1BG035290, TRIDC1BG042400, TRIDC1BG052190, TRIDC1BG053760, TRIDC1BG056830, TRIDC1BG058170, TRIDC1BG058200, TRIDC1BG058210, TRIDC1BG058270, TRIDC1BG058280, TRIDC1BG058290, TRIDC1BG063900,
TRIDC1BG068350, TRIDC1BG074840, TRIDC2AG002820, TRIDC2AG002960, TRIDC2AG002990, TRIDC2AG005970, TRIDC2AG007640, TRIDC2AG007840, TRIDC2AG008190, TRIDC2AG008610, TRIDC2AG010080, TRIDC2AG017250, TRIDC2AG017490, TRIDC2AG019670, TRIDC2AG019760, TRIDC2AG026330, TRIDC2AG029140, TRIDC2AG039450, TRIDC2AG046410, TRIDC2AG052130, TRIDC2AG054740, TRIDC2AG059010, TRIDC2AG059210, TRIDC2AG059230, TRIDC2AG062390,
TRIDC2AG062400, TRIDC2AG062410, TRIDC2AG062470, TRIDC2AG067610, TRIDC2AG068260, TRIDC2AG070170, TRIDC2AG070180, TRIDC2AG070910, TRIDC2BG000880, TRIDC2BG002210, TRIDC2BG002640, TRIDC2BG003200, TRIDC2BG003320, TRIDC2BG003420, TRIDC2BG003440, TRIDC2BG006800, TRIDC2BG008840, TRIDC2BG009040, TRIDC2BG010770, TRIDC2BG016600, TRIDC2BG022790, TRIDC2BG024370, TRIDC2BG030400, TRIDC2BG032820, TRIDC2BG042470,
TRIDC2BG042490, TRIDC2BG049360, TRIDC2BG055470, TRIDC2BG057210, TRIDC2BG057370, TRIDC2BG062120, TRIDC2BG062360, TRIDC2BG066380, TRIDC2BG070600, TRIDC2BG070820, TRIDC2BG072760, TRIDC2BG075870, TRIDC2BG076580, TRIDC2BG076700, TRIDC2BG090480, TRIDC3AG002160, TRIDC3AG003690, TRIDC3AG005430, TRIDC3AG005460, TRIDC3AG006340, TRIDC3AG006350, TRIDC3AG011290, TRIDC3AG011300, TRIDC3AG011310, TRIDC3AG012270,
TRIDC3AG014710, TRIDC3AG015470, TRIDC3AG015520, TRIDC3AG015560, TRIDC3AG015570, TRIDC3AG015590, TRIDC3AG038560, TRIDC3AG039440, TRIDC3AG041410, TRIDC3AG041440, TRIDC3AG041450, TRIDC3AG041480, TRIDC3AG041510, TRIDC3AG042680, TRIDC3AG047870, TRIDC3AG071910, TRIDC3AG071960, TRIDC3AG074890, TRIDC3BG004900, TRIDC3BG005020, TRIDC3BG006600, TRIDC3BG006700, TRIDC3BG007310, TRIDC3BG008500, TRIDC3BG016500,
TRIDC3BG020180, TRIDC3BG020250, TRIDC3BG020290, TRIDC3BG020300, TRIDC3BG020370, TRIDC3BG020440, TRIDC3BG020460, TRIDC3BG021520, TRIDC3BG026990, TRIDC3BG044500, TRIDC3BG046760, TRIDC3BG046790, TRIDC3BG048610, TRIDC3BG054030, TRIDC3BG054040, TRIDC3BG054050, TRIDC3BG054070, TRIDC3BG059260, TRIDC3BG060650, TRIDC3BG070020, TRIDC3BG083020, TRIDC4AG010120, TRIDC4AG010530, TRIDC4AG029160, TRIDC4AG048650,
TRIDC4AG051900, TRIDC4AG055390, TRIDC4AG056700, TRIDC4AG056720, TRIDC4AG058950, TRIDC4AG064030, TRIDC4AG064040, TRIDC4AG064270, TRIDC4AG070380, TRIDC4BG000710, TRIDC4BG000720, TRIDC4BG005610, TRIDC4BG006420, TRIDC4BG008590, TRIDC4BG008680, TRIDC4BG039960, TRIDC4BG040500, TRIDC4BG042160, TRIDC4BG043430, TRIDC4BG053170, TRIDC4BG060850, TRIDC4BG061760, TRIDC4BG063930, TRIDC5AG003700, TRIDC5AG006700,
TRIDC5AG010090, TRIDC5AG015860, TRIDC5AG020150, TRIDC5AG025050, TRIDC5AG030050, TRIDC5AG032220, TRIDC5AG032760, TRIDC5AG038210, TRIDC5AG039410, TRIDC5AG040190, TRIDC5AG042100, TRIDC5AG045490, TRIDC5AG045500, TRIDC5AG045510, TRIDC5AG047110, TRIDC5AG047370, TRIDC5AG048070, TRIDC5AG049960, TRIDC5AG056120, TRIDC5AG057310, TRIDC5AG057410, TRIDC5AG057420, TRIDC5AG057430, TRIDC5AG062430, TRIDC5AG065100,
TRIDC5AG066180, TRIDC5AG066190, TRIDC5AG066460, TRIDC5AG066490, TRIDC5AG066500, TRIDC5AG066510, TRIDC5AG077960, TRIDC5BG004520, TRIDC5BG007860, TRIDC5BG007880, TRIDC5BG007900, TRIDC5BG007940, TRIDC5BG007950, TRIDC5BG011750, TRIDC5BG017650, TRIDC5BG020640, TRIDC5BG026280, TRIDC5BG033900, TRIDC5BG034670, TRIDC5BG034690, TRIDC5BG041820, TRIDC5BG042580, TRIDC5BG049410, TRIDC5BG049420, TRIDC5BG049460,
TRIDC5BG051810, TRIDC5BG053910, TRIDC5BG060200, TRIDC5BG060780, TRIDC5BG061450, TRIDC5BG061480, TRIDC5BG061540, TRIDC5BG061560, TRIDC5BG061570, TRIDC5BG066820, TRIDC5BG066840, TRIDC5BG070040, TRIDC5BG071110, TRIDC5BG071120, TRIDC5BG071380, TRIDC5BG071410, TRIDC5BG071420, TRIDC5BG071430, TRIDC5BG074920, TRIDC5BG077880, TRIDC5BG078320, TRIDC5BG080670, TRIDC5BG082280, TRIDC6AG002140, TRIDC6AG002150,
TRIDC6AG015350, TRIDC6AG019530, TRIDC6AG025670, TRIDC6AG040860, TRIDC6AG041510, TRIDC6AG047760, TRIDC6AG047830, TRIDC6AG049040, TRIDC6AG049540, TRIDC6AG050630, TRIDC6BG000100, TRIDC6BG002670, TRIDC6BG002680, TRIDC6BG010710, TRIDC6BG010770, TRIDC6BG014610, TRIDC6BG014630, TRIDC6BG015770, TRIDC6BG021140, TRIDC6BG025580, TRIDC6BG030740, TRIDC6BG031910, TRIDC6BG042800, TRIDC6BG048430, TRIDC6BG055640,
TRIDC6BG055670, TRIDC6BG057420, TRIDC6BG057440, TRIDC6BG059200, TRIDC6BG063640, TRIDC7AG001210, TRIDC7AG004310, TRIDC7AG005860, TRIDC7AG006810, TRIDC7AG009710, TRIDC7AG009730, TRIDC7AG009790, TRIDC7AG011740, TRIDC7AG012050, TRIDC7AG012080, TRIDC7AG014090, TRIDC7AG021060, TRIDC7AG023620, TRIDC7AG024220, TRIDC7AG025230, TRIDC7AG026520, TRIDC7AG027330, TRIDC7AG029200, TRIDC7AG030250, TRIDC7AG043460

MapMan bin: Enzyme classification > EC_2 transferases
Identifier: 50.2
Parent bin: Enzyme classification
Child terms with annotated genes: Enzyme classification > EC_2 transferases > EC_2.1 transferase transferring one-carbon group (139); Enzyme classification > EC_2 transferases > EC_2.2 transferase transferring aldehyde or ketonic group (2); Enzyme classification > EC_2 transferases > EC_2.3 acyltransferase (255); Enzyme classification > EC_2 transferases > EC_2.4 glycosyltransferase (543); Enzyme classification > EC_2 transferases > EC_2.5 transferase transferring alkyl or aryl group, other than methyl group (20); Enzyme classification > EC_2 transferases > EC_2.6 transferase transferring nitrogenous group (3); Enzyme classification > EC_2 transferases > EC_2.7 transferase transferring phosphorus-containing group (933); Enzyme classification > EC_2 transferases > EC_2.8 transferase transferring sulfur-containing group (68)
